Serine biosynthesis in Methanocella arvoryzae MRE50

Genome GCF_000063445.1 (Euryarchaeota); 3 of 4 orthologous groups present.

- SerA, Phosphoglycerate dehydrogenase (COG0111; EC 1.1.1.95): RCI_RS07265 (WP_012035766.1, 526 aa), RCI_RS10395 (WP_012036389.1, 319 aa)
  (2R)-3-phosphoglycerate + NAD(+) = 3-phosphooxypyruvate + NADH + H(+)
- SerB, Phosphoserine phosphatase (COG0560; EC 3.1.3.3): RCI_RS06545 (WP_012035620.1, 227 aa), RCI_RS13045 (WP_173363049.1, 357 aa)
  (1) O-phospho-L-serine + H2O = L-serine + phosphate. (2) O-phospho-D-serine + H2O = D-serine + phosphate
- GlyA, Glycine/serine hydroxymethyltransferase (COG0112; EC 2.1.2.1): RCI_RS06540 (WP_012035619.1, 423 aa)
  (6R)-5,10-methylene-5,6,7,8-tetrahydrofolate + glycine + H2O = (6S)-5,6,7,8-tetrahydrofolate + L-serine
Not found in this genome: SerC (COG1932)
